L-phenylalanine degradation in Flavobacterium faecale

Class: Amino-acid degradation. Proteins placed by automatic annotation (unreviewed entries).

Other members. Genes: FFWV33_14325 (A0A2S1LFY6)
